Organism: Cenchrus purpureus
Source: MapMan bin assignment (PLAZA 5.0)

Sensing and signalling (9):
GWHGAORA038927, GWHGAORA029373, GWHGAORA057101, GWHGAORA003981, GWHGAORA050178, GWHGAORA051757, GWHGAORA020638, GWHGAORA044082, GWHGAORA018843

MapMan bin: External stimuli response > carbon dioxide
Identifier: 26.2
Parent bin: External stimuli response
Child terms with annotated genes: External stimuli response > carbon dioxide > sensing and signalling (9)
